Organism: Paremcibacter congregatus. Proteins placed by automatic annotation (unreviewed entries).

Sub-pathway: XMP from IMP
Step 1 of 1: IMP dehydrogenase (EC 1.1.1.205). Genes: guaB (CRD36_08175, A0A2G4YSP6)
  IMP + NAD(+) + H2O = XMP + NADH + H(+) [RHEA:11708]

Pathway: XMP biosynthesis via de novo pathway (purine metabolism) in Paremcibacter congregatus.
